A KEGG organism pathway
Organism: Candidatus Thiothrix sulfatifontis (Prokaryotes > Bacteria > other Gammaproteobacteria > Thiothrix)
Derived from the reference map by orthology, which does not show that the pathway is active here.
Only part of this genome's gene assignments is listed here.

## Genes
secA (L3K52_07705): preprotein translocase subunit SecA [K03070; EC 7.4.2.8]
secB (L3K52_01945): preprotein translocase subunit SecB [K03071]
secE (L3K52_06020): preprotein translocase subunit SecE [K03073]
secF (L3K52_12610): preprotein translocase subunit SecF [K03074]
secG (L3K52_08950): preprotein translocase subunit SecG [K03075]
secY (L3K52_06180): preprotein translocase subunit SecY [K03076]
lepB (L3K52_15960): signal peptidase I [K03100; EC 3.4.21.89]
lepB (L3K52_16735): signal peptidase I [K03100; EC 3.4.21.89]
lspA (L3K52_00480): signal peptidase II [K03101; EC 3.4.23.36]
ffh (L3K52_07745): signal recognition particle subunit SRP54 [K03106; EC 3.6.5.4]
ftsY (L3K52_17660): fused signal recognition particle receptor [K03110]
tatA (L3K52_04785): sec-independent protein translocase protein TatA [K03116]
tatB (L3K52_04780): sec-independent protein translocase protein TatB [K03117]
tatC (L3K52_04775): sec-independent protein translocase protein TatC [K03118]
yajC (L3K52_12600): preprotein translocase subunit YajC [K03210]
yidC (L3K52_02910): YidC/Oxa1 family membrane protein insertase [K03217]

Name of this pathway: Protein export - Candidatus Thiothrix sulfatifontis
KEGG pathway tsj03060
Class: Genetic Information Processing > Folding, sorting and degradation
